Chorismate biosynthesis in Polynucleobacter wuianus

Class: Metabolic intermediate biosynthesis. Proteins placed by automatic annotation (unreviewed entries).

Sub-pathway: chorismate from D-erythrose 4-phosphate and phosphoenolpyruvate
Step 1 of 7: 3-deoxy-7-phosphoheptulonate synthase (EC 2.5.1.54). Genes: A8O14_09875 (A0A191UH95)
  D-erythrose 4-phosphate + phosphoenolpyruvate + H2O = 7-phospho-2-dehydro-3-deoxy-D-arabino-heptonate + phosphate [RHEA:14717]
Step 2 of 7: 3-dehydroquinate synthase (EC 4.2.3.4). Genes: aroB (A8O14_00480, A0A191UI06)
  7-phospho-2-dehydro-3-deoxy-D-arabino-heptonate = 3-dehydroquinate + phosphate [RHEA:21968]
Step 3 of 7: 3-dehydroquinate dehydratase (EC 4.2.1.10). Genes: aroQ (A8O14_01145, A0A191UCT2)
  3-dehydroquinate = 3-dehydroshikimate + H2O [RHEA:21096]
Step 4 of 7: shikimate dehydrogenase (NADP(+)) (EC 1.1.1.25). Genes: aroE (A8O14_01175, A0A191UI19)
  shikimate + NADP(+) = 3-dehydroshikimate + NADPH + H(+) [RHEA:17737]
Step 5 of 7: shikimate kinase (EC 2.7.1.71). Genes: aroK (A8O14_00485, A0A191UCU4)
  shikimate + ATP = 3-phosphoshikimate + ADP + H(+) [RHEA:13121]
Step 6 of 7: 3-phosphoshikimate 1-carboxyvinyltransferase (EC 2.5.1.19). Genes: aroA (A8O14_07755, A0A191UG87)
  3-phosphoshikimate + phosphoenolpyruvate = 5-O-(1-carboxyvinyl)-3-phosphoshikimate + phosphate [RHEA:21256]
Step 7 of 7: chorismate synthase (EC 4.2.3.5). Genes: aroC (A8O14_05145, A0A191UF52)
  5-O-(1-carboxyvinyl)-3-phosphoshikimate = chorismate + phosphate [RHEA:21020]
